One subsystem of AGORA2 Bacteroides coprophilus DSM 18228, a genome-scale metabolic model of Bacteroides coprophilus DSM 18228, version 2.01: 12 reactions and 10 genes.

1. Cobinamide adenyltransferase, EC 2.5.1.17
   ATP + Cobinamide + H+ <-> Adenosyl cobinamide + triphosphate(5-)  (cytosol)
   Genes: 547042.5.peg.98

2. Adenosyl cobinamide kinase, EC 2.7.1.156
   Adenosyl cobinamide + ATP -> Adenosyl cobinamide phosphate + ADP + H+  (cytosol)
   Genes: 547042.5.peg.1432

3. Adenosyl cobinamide phosphate guanyltransferase, EC 2.7.1.156
   Adenosyl cobinamide phosphate + GTP + H+ -> Adenosine-GDP-cobinamide + Diphosphate  (cytosol)
   Genes: 547042.5.1432_35.peg

4. Adenosylcobalamin 5-phosphate synthase, EC 3.1.3.73
   Adenosine-GDP-cobinamide + N1-(alpha-D-ribosyl)-5,6-dimethylbenzimidazole -> Adenosylcobalamin + GMP + H+  (cytosol)
   Genes: 547042.5.1434_37.peg

5. cob(I)alamin adenosyltransferase, EC 2.5.1.17
   ATP + Cob(I)alamin + H+ <-> Adenosylcobalamin + triphosphate(5-)  (cytosol)
   Genes: 547042.5.peg.98

6. Adenosyl cobinamide kinase (GTP), EC 2.7.1.156
   Adenosyl cobinamide + GTP -> Adenosyl cobinamide phosphate + GDP + H+  (cytosol)
   Genes: 547042.5.peg.1432

7. cob(I)yrinic acid a,c-diamide adenosyltransferase, EC 2.5.1.17
   ATP + Cob(I)yrinate a,c diamide + H+ -> Adenosyl cobyrinate diamide + triphosphate(5-)  (cytosol)
   Genes: 547042.5.98_31.peg

8. Cob(II)yrinate a,c-diamide synthase (glutamine-hydrolysing), EC 6.3.1.-
   2 ATP + Cobyrinate + 2 L-glutamine + H2O -> 2 ADP + Cob(II)yrinate a,c diamide + 2 L-glutamate + H+ + Diphosphate  (cytosol)
   Genes: 547042.5.1461_27.peg

9. Hydrogenobyrinate  <=> Hydrogenobyrinate a,c diamide, EC 6.3.5.9, 6.3.5.11
   2 ATP + 2 L-glutamine + H2O + Hydrogenobyrinate -> 2 ADP + 2 L-glutamate + H+ + Hydrogenobyrinate a,c diamide + Diphosphate  (cytosol)
   Genes: 547042.5.1461_27.peg

10. alpha-ribazole 5-phosphate phosphatase, EC 3.1.3.-
   N1-(5-Phospho-alpha-D-ribosyl)-5,6-dimethylbenzimidazole + H2O -> phosphate + N1-(alpha-D-ribosyl)-5,6-dimethylbenzimidazole  (cytosol)
   Genes: 547042.5.peg.1435 or 547042.5.peg.2003

11. threonine-phosphate decarboxylase, EC 4.1.1.81
   H+ + L-Threonine O-3-phosphate -> D-1-Aminopropan-2-ol O-phosphate + CO2  (cytosol)
   Genes: 547042.5.1459.peg

12. adenosylcobinamide-phosphate synthase, EC 6.3.1.10
   adenosyl-cobyric acid + D-1-Aminopropan-2-ol O-phosphate + ATP -> Adenosyl cobinamide phosphate + ADP + H+ + phosphate  (cytosol)
   Genes: 547042.5.1458_33.peg

Genes: 547042.5.1432_35.peg, 547042.5.1458_33.peg, 547042.5.peg.1432, 547042.5.1434_37.peg, 547042.5.peg.98, 547042.5.98_31.peg, 547042.5.1461_27.peg, 547042.5.peg.1435, 547042.5.peg.2003, 547042.5.1459.peg

Subsystem: Vitamin B12 metabolism